Organism: Brassica oleracea var. oleracea
Source: Boleracea_oleraceaCyc enzyme list, placed on PMN pathways by enzyme name (computationally predicted pathway/genome database)

Steps:
1. S-adenosyl-L-methionine + chloride => S-adenosyl-L-homocysteine + methyl chloride (EC 2.1.1.165)
   no enzyme is linked to this step in the database
2. S-adenosyl-L-methionine + iodide => S-adenosyl-L-homocysteine + methyl iodide (EC 2.1.1.165)
   enzyme: halide ion methyltransferase, encoded by Bo3g037000, Bo4g021150, Bo8g066740, Bo9g024080, Bo4g021140, Bo4g194750
3. S-adenosyl-L-methionine + bromide => S-adenosyl-L-homocysteine + methyl bromide (EC 2.1.1.165)
   no enzyme is linked to this step in the database
   follows step 1

Genes (6): Bo3g037000, Bo4g021150, Bo8g066740, Bo9g024080, Bo4g021140, Bo4g194750

The pathway described above is: methylhalides biosynthesis (plants)

Identifier: PWY-6730
Synonyms: biogenesis of methylhalides (plants)
Pathway class: Other Biosynthesis
Evidence in the reference record: computational

Summary (from the reference record of this pathway):
In recent years the destruction of the ozone layer due to the action of halogen radicals and its negative effects on earth has occupied scientific and popular imagination. Methyl halides from biogenic emissions are the main transporters of halogen radicals from the atmosphere to stratosphere. Of the halides, methyl chloride is the most abundant and is released from specific fungi and plants and by the burning of biomass. methyl bromide, which was extensively used as a soil fumigant and is known to strongly deplete stratospheric ozone, has been prohibited in recent times, but is produced by some marine organisms. methyl iodide has lesser half life that methyl chloride and methyl bromide but is known to affect the formation of marine aerosol formation and cloud condensation nuclei [PMID 10508052]. The anthropogenic, marine and terrestrial biogenic sources of halides are known [PMID 11791711, 10508052], but the mechanisms of biosynthesis are poorly understood. The enzymes involved are halide ion methyltransferase (HMT) and halide/thiol methyltransferase (HTMT). Several flowering plant families are involved in the formation of methyl halides [PMID 2371563, 7721844].
